Organism: Chara braunii
Source: MapMan bin assignment (PLAZA 5.0)

Genes assigned to this bin (1):
- CBR_g29308

MapMan bin: Vesicle trafficking > post-Golgi trafficking > vesicle tethering > RAB5-RAB7-dependent pathway > MON1-CCZ1 RAB7 nucleotide exchange factor complex > component MON1/SAND
Identifier: 22.3.4.5.5.1
Parent bin: Vesicle trafficking > post-Golgi trafficking > vesicle tethering > RAB5-RAB7-dependent pathway > MON1-CCZ1 RAB7 nucleotide exchange factor complex
